Organism: Actinotignum schaalii CCUG 27420, genome GCF_000724605.1 (Actinomycetota); 1 of 27 orthologous groups of one pathway present.

- GspO, Type II secretion system/type IV prepilin peptidase GspO/PulO/PilD (COG1989): FB03_RS02380 (WP_026429393.1, 210 aa)
Not found in this genome: EpsS (COG6003), FimT (COG4970), GspC (COG3031), GspD (COG1450), GspE (COG2804), GspF (COG1459), GspL (COG4972), GspM (COG3166), GspN (COG6001), GspO (COG2165), GspS (COG6002), ComE (COG4796), PulJ (COG4795), PilO (COG3167), FimV (COG3170), PilA (COG4969), PilE (COG4968), PilF (COG3063), PilJ (COG6004), PilT (COG2805), PilV (COG4967), PilW (COG4966), PilX (COG4726), PilY1 (COG3419), PilX2 (COG6006), PilY2 (COG6005)

Pathway or system: Type II secretion/Type IV pili.
